Organism: Variovorax gossypii. Proteins placed by automatic annotation (unreviewed entries).

Sub-pathway: adenosylcobalamin from cob(II)yrinate a,c-diamide
Step 2 of 7: corrinoid adenosyltransferase (EC 2.5.1.17). Genes: cobO (EJP69_01010, A0A3S0J7X2)
  2 cob(II)alamin + reduced [electron-transfer flavoprotein] + 2 ATP = 2 adenosylcob(III)alamin + 2 triphosphate + oxidized [electron-transfer flavoprotein] + 3 H(+) [RHEA:28671]
  2 cob(II)yrinate a,c diamide + reduced [electron-transfer flavoprotein] + 2 ATP = 2 adenosylcob(III)yrinate a,c-diamide + 2 triphosphate + oxidized [electron-transfer flavoprotein] + 3 H(+) [RHEA:11528]
Step 5 of 7: adenosylcobinamide-phosphate guanylyltransferase (EC 2.7.7.62); adenosylcobinamide kinase (EC 2.7.1.156). Genes: EJP69_00990 (A0A3S0JAJ6)
  adenosylcob(III)inamide phosphate + GTP + H(+) = adenosylcob(III)inamide-GDP + diphosphate [RHEA:22712]
  adenosylcob(III)inamide + GTP = adenosylcob(III)inamide phosphate + GDP + H(+) [RHEA:15765]
  adenosylcob(III)inamide + ATP = adenosylcob(III)inamide phosphate + ADP + H(+) [RHEA:15769]
Step 7 of 7: adenosylcobinamide-GDP ribazoletransferase (EC 2.7.8.26). Genes: cobS (EJP69_01110, A0A3S0JYD9)
  alpha-ribazole + adenosylcob(III)inamide-GDP = adenosylcob(III)alamin + GMP + H(+) [RHEA:16049]
  alpha-ribazole 5'-phosphate + adenosylcob(III)inamide-GDP = adenosylcob(III)alamin 5'-phosphate + GMP + H(+) [RHEA:23560]

Not placed at a step:
Other members. Genes: cobD (EJP69_01035, A0A3S0HGQ3), cobQ (EJP69_01100, A0A3S0HGR1), cobD (EJP69_13290, A0A3S0J760)

Pathway: adenosylcobalamin biosynthesis (cofactor biosynthesis) in Variovorax gossypii.
